Fatty acid biosynthesis - Encephalitozoon hellem
KEGG pathway ehe00061
Organism: Encephalitozoon hellem (Eukaryotes > Fungi > Fungi incertae sedis > Microsporidia)
Derived from the reference map by orthology, which does not show that the pathway is active here.
Class: Metabolism > Lipid metabolism

Reactions
- Hexadecanoic acid => Palmitoyl-CoA. ATP + Hexadecanoic acid + CoA <=> AMP + Palmitoyl-CoA + Diphosphate (R01280, EC 6.2.1.3). Catalysed by long-chain-fatty-acid---CoA ligase: EHEL_100900, EHEL_100920.
- Long-chain fatty acid => Long-chain acyl-CoA. ATP + Long-chain fatty acid + CoA <=> AMP + Diphosphate + Long-chain acyl-CoA (R00390, EC 6.2.1.3). Catalysed by long-chain-fatty-acid---CoA ligase: EHEL_100900, EHEL_100920.

Modules complete in this genome
- beta-Oxidation, acyl-CoA synthesis (M00086)
